UDP-alpha-D-xylose biosynthesis in Rotaria sordida

Class: Nucleotide-sugar biosynthesis. Proteins placed by automatic annotation (unreviewed entries).

Sub-pathway: UDP-alpha-D-xylose from UDP-alpha-D-glucuronate
Step 1 of 1: UDP-glucuronate decarboxylase (EC 4.1.1.35). Genes: JXQ802_LOCUS15570 (A0A814IXJ1), JXQ802_LOCUS15604 (A0A814J3I0)
  UDP-alpha-D-glucuronate + H(+) = UDP-alpha-D-xylose + CO2 [RHEA:23916]
